Organism: Mus musculus (translated from human by orthology)
Modification: phosphorylation
Evidence: text mining, prediction, high-throughput screens or automatic expansion of pathway diagrams; not curated as such by hand; the effect may be indirect

Proteins and sites reported downstream:
[this protein]: Ser145 [Sparser; PMID 30041673]

Upstream protein: Tagln2
Protein name: Transgelin-2